# Enzyme classification > EC_3 hydrolases > EC_3.6 hydrolase acting on acid anhydride

Organism: Pisum sativum
Source: MapMan bin assignment (PLAZA 5.0)

Genes assigned to this bin (22):
Psat3g090840 Psat1g096880 Psat7g089480 Psat4g061720 Psat6g048720 Psat1g087400 Psat3g150760 Psat2g146360 Psat3g114560 Psat6g182240 Psat1g025760 Psat4g058840 Psat5g146360 Psat4g040360 Psat6g074160 Psat7g144400 Psat7g129840 Psat3g151360 Psat5g146320 Psat4g106920 Psat5g116720 Psat3g090960

Identifier: 50.3.6
Parent bin: Enzyme classification > EC_3 hydrolases
